UMP biosynthesis via de novo pathway in Allochromatium warmingii

Class: Pyrimidine metabolism. Proteins placed by automatic annotation (unreviewed entries).

Sub-pathway: (S)-dihydroorotate from bicarbonate
Step 1 of 3: carbamoyl-phosphate synthase (glutamine-hydrolyzing) (EC 6.3.5.5); glutaminase (EC 3.5.1.2). Genes: carA (SAMN05421644_10923, A0A1H3DKJ0)
  hydrogencarbonate + L-glutamine + 2 ATP + H2O = carbamoyl phosphate + L-glutamate + 2 ADP + phosphate + 2 H(+) [RHEA:18633]
  L-glutamine + H2O = L-glutamate + NH4(+) [RHEA:15889]
Step 1 of 3: carbamoyl-phosphate synthase (glutamine-hydrolyzing) (EC 6.3.5.5); carbamoyl-phosphate synthase (ammonia) (EC 6.3.4.16). Genes: carB (SAMN05421644_1556, A0A1H3JAN3)
  hydrogencarbonate + L-glutamine + 2 ATP + H2O = carbamoyl phosphate + L-glutamate + 2 ADP + phosphate + 2 H(+) [RHEA:18633]
  hydrogencarbonate + NH4(+) + 2 ATP = carbamoyl phosphate + 2 ADP + phosphate + 2 H(+) [RHEA:18029]
Step 2 of 3: aspartate carbamoyltransferase (EC 2.1.3.2). Genes: pyrB (SAMN05421644_15912, A0A1H3JIP3)
  carbamoyl phosphate + L-aspartate = N-carbamoyl-L-aspartate + phosphate + H(+) [RHEA:20013]
Step 3 of 3: dihydroorotase (EC 3.5.2.3). Genes: pyrC (SAMN05421644_1336, A0A1H3HIA6)
  (S)-dihydroorotate + H2O = N-carbamoyl-L-aspartate + H(+) [RHEA:24296]

Sub-pathway: orotate from (S)-dihydroorotate (quinone route)
Step 1 of 1: dihydroorotate dehydrogenase (quinone) (EC 1.3.5.2). Genes: pyrD (SAMN05421644_12517, A0A1H3GIK2)
  (S)-dihydroorotate + a quinone = orotate + a quinol [RHEA:30187]

Sub-pathway: UMP from orotate
Step 1 of 2: orotate phosphoribosyltransferase (EC 2.4.2.10). Genes: pyrE (SAMN05421644_10340, A0A1H3BIW8)
  orotidine 5'-phosphate + diphosphate = orotate + 5-phospho-alpha-D-ribose 1-diphosphate [RHEA:10380]
Step 2 of 2: orotidine-5'-phosphate decarboxylase (EC 4.1.1.23). Genes: pyrF (SAMN05421644_13229, A0A1H3HDK0)
  orotidine 5'-phosphate + H(+) = UMP + CO2 [RHEA:11596]

Not placed at a step:
Other members. Genes: SAMN05421644_10944 (A0A1H3DPD9)
